Carbon fixation in photosynthetic organisms - Erwinia amylovora ATCC 49946
KEGG pathway eay00710
Organism: Erwinia amylovora ATCC 49946 (Prokaryotes > Bacteria > Enterobacteria > Erwinia)
Genes are placed on KEGG's reference pathway by orthology. The organism may not use every step.
Class: Metabolism > Energy metabolism

## CAM (Crassulacean acid metabolism), dark (module M00168, complete in this genome)
1) Phosphoenolpyruvate + CO2 => Oxaloacetate. Orthophosphate + Oxaloacetate <=> H2O + Phosphoenolpyruvate + CO2 (R00345, EC 4.1.1.31). Catalysed by phosphoenolpyruvate carboxylase: ppc (EAM_0136).
2) Oxaloacetate => (S)-Malate. (S)-Malate + NAD+ <=> Oxaloacetate + NADH + H+ (R00342, EC 1.1.1.37). Catalysed by malate dehydrogenase: mdh (EAM_3121).

## Reductive pentose phosphate cycle (Calvin cycle) (module M00165, partly present)
1) CO2 + D-Ribulose 1,5-bisphosphate => 3-Phospho-D-glycerate. Reaction R00024. No gene is listed for this step.
2) 3-Phospho-D-glycerate => 3-Phospho-D-glyceroyl phosphate. ATP + 3-Phospho-D-glycerate <=> ADP + 3-Phospho-D-glyceroyl phosphate (R01512, EC 2.7.2.3). Catalysed by phosphoglycerate kinase: pgk (EAM_2812).
3) 3-Phospho-D-glyceroyl phosphate => D-Glyceraldehyde 3-phosphate. D-Glyceraldehyde 3-phosphate + Orthophosphate + NAD+ <=> 3-Phospho-D-glyceroyl phosphate + NADH + H+ (R01061, EC 1.2.1.12). Catalysed by glyceraldehyde 3-phosphate dehydrogenase (phosphorylating): gapA (EAM_1931).
4) D-Glyceraldehyde 3-phosphate <=> Glycerone phosphate (R01015, EC 5.3.1.1). Catalysed by triosephosphate isomerase (TIM): tpiA (EAM_0111).
5) D-Glyceraldehyde 3-phosphate + Glycerone phosphate => D-Fructose 1,6-bisphosphate. D-Fructose 1,6-bisphosphate <=> Glycerone phosphate + D-Glyceraldehyde 3-phosphate (R01068, EC 4.1.2.13). Catalysed by fructose-bisphosphate aldolase, class II: fbaA (EAM_2811).
6) D-Fructose 1,6-bisphosphate => D-Fructose 6-phosphate. D-Fructose 1,6-bisphosphate + H2O <=> D-Fructose 6-phosphate + Orthophosphate (R00762, EC 3.1.3.11). Catalysed by fructose-1,6-bisphosphatase II: glpX (EAM_0116); fructose-1,6-bisphosphatase I: fbp (EAM_0464).
7) D-Fructose 6-phosphate + D-Glyceraldehyde 3-phosphate <=> D-Erythrose 4-phosphate + D-Xylulose 5-phosphate (R01067, EC 2.2.1.1). Catalysed by transketolase: tktB (EAM_2408), tktA (EAM_2814).
8) D-Erythrose 4-phosphate + Glycerone phosphate => Sedoheptulose 1,7-bisphosphate. Sedoheptulose 1,7-bisphosphate <=> Glycerone phosphate + D-Erythrose 4-phosphate (R01829, EC 4.1.2.13). Catalysed by fructose-bisphosphate aldolase, class II: fbaA.
9) From the product of step 7: D-Erythrose 4-phosphate + D-Fructose 6-phosphate => Sedoheptulose 7-phosphate + D-Glyceraldehyde 3-phosphate. Sedoheptulose 7-phosphate + D-Glyceraldehyde 3-phosphate <=> D-Erythrose 4-phosphate + D-Fructose 6-phosphate (R08575, EC 2.2.1.2). Catalysed by transaldolase: talB (EAM_0646), talA (EAM_2407).
10) From the product of step 8: Sedoheptulose 1,7-bisphosphate => Sedoheptulose 7-phosphate. Reaction R01845. No gene is listed for this step.
11) Sedoheptulose 7-phosphate + D-Glyceraldehyde 3-phosphate <=> D-Ribose 5-phosphate + D-Xylulose 5-phosphate (R01641, EC 2.2.1.1). Catalysed by transketolase: tktB, tktA.
12) D-Ribose 5-phosphate <=> D-Ribulose 5-phosphate (R01056, EC 5.3.1.6). Catalysed by ribose 5-phosphate isomerase A: rpiA (EAM_2799).
13) From the product of step 11: D-Xylulose 5-phosphate => D-Ribulose 5-phosphate. D-Ribulose 5-phosphate <=> D-Xylulose 5-phosphate (R01529, EC 5.1.3.1). Catalysed by ribulose-phosphate 3-epimerase: rpe (EAM_3236).
14) D-Ribulose 5-phosphate => D-Ribulose 1,5-bisphosphate. ATP + D-Ribulose 5-phosphate <=> ADP + D-Ribulose 1,5-bisphosphate (R01523, EC 2.7.1.19). Catalysed by phosphoribulokinase: prkB (EAM_3223).

## Further reactions
  Oxaloacetate => Phosphoenolpyruvate. ATP + Oxaloacetate <=> ADP + Phosphoenolpyruvate + CO2 (R00341, EC 4.1.1.49). Catalysed by phosphoenolpyruvate carboxykinase (ATP): pckA (EAM_3251).

## Modules complete in this genome
  CAM (Crassulacean acid metabolism), dark (M00168)
